Cell division > cell cycle organisation > sister chromatid separation > cohesin regulator complex
Solanum tuberosum, MapMan bin assignment (Mercator4 v7, UniTato)

Identifier: 12.2.5.1
Parent bin: Cell division > cell cycle organisation > sister chromatid separation
Child terms with annotated genes: Cell division > cell cycle organisation > sister chromatid separation > cohesin regulator complex > component *(SMC1/TTN8) (1); Cell division > cell cycle organisation > sister chromatid separation > cohesin regulator complex > component *(SMC3/TTN7) (1); Cell division > cell cycle organisation > sister chromatid separation > cohesin regulator complex > mitotic-specific Kleisin-type component *(SCC1) (3); Cell division > cell cycle organisation > sister chromatid separation > cohesin regulator complex > meiotic-specific Kleisin-type component *(SYN1) (1); Cell division > cell cycle organisation > sister chromatid separation > cohesin regulator complex > component *(SCC3) (4)

Cell division > cell cycle organisation > sister chromatid separation > cohesin regulator complex > component *(SMC1/TTN8) (1):
- Soltu.DM.06G034250

Cell division > cell cycle organisation > sister chromatid separation > cohesin regulator complex > component *(SMC3/TTN7) (1):
Soltu.DM.06G029170

Cell division > cell cycle organisation > sister chromatid separation > cohesin regulator complex > mitotic-specific Kleisin-type component *(SCC1) (3):
Soltu.DM.11G003890, Soltu.DM.01G028020, Soltu.DM.02G034010

Cell division > cell cycle organisation > sister chromatid separation > cohesin regulator complex > meiotic-specific Kleisin-type component *(SYN1) (1):
Soltu.DM.06G030240

Cell division > cell cycle organisation > sister chromatid separation > cohesin regulator complex > component *(SCC3) (4):
PGSC0003DMG400006683, Soltu.DM.05G013660, Soltu.DM.05G014980, Soltu.DM.05G015050
